Lipoprotein biosynthesis (diacylglyceryl transfer) in Leucobacter triazinivorans

Class: Protein modification. Proteins placed by automatic annotation (unreviewed entries).

Member: phosphatidylglycerol--prolipoprotein diacylglyceryl transferase (EC 2.5.1.145). Genes: lgt (EVS81_14900, A0A4P6KI11)
  L-cysteinyl-[prolipoprotein] + a 1,2-diacyl-sn-glycero-3-phospho-(1'-sn-glycerol) = an S-1,2-diacyl-sn-glyceryl-L-cysteinyl-[prolipoprotein] + sn-glycerol 1-phosphate + H(+) [RHEA:56712]
